UDP-N-acetyl-alpha-D-glucosamine biosynthesis in Pandoraea bronchicola

Class: Nucleotide-sugar biosynthesis. Proteins placed by automatic annotation (unreviewed entries).

Sub-pathway: UDP-N-acetyl-alpha-D-glucosamine from N-acetyl-alpha-D-glucosamine 1-phosphate
Step 1 of 1: UDP-N-acetylglucosamine diphosphorylase (EC 2.7.7.23); glucosamine-1-phosphate N-acetyltransferase (EC 2.3.1.157). Genes: glmU (PBR20603_00510, A0A5E5BL75)
  N-acetyl-alpha-D-glucosamine 1-phosphate + UTP + H(+) = UDP-N-acetyl-alpha-D-glucosamine + diphosphate [RHEA:13509]
  alpha-D-glucosamine 1-phosphate + acetyl-CoA = N-acetyl-alpha-D-glucosamine 1-phosphate + CoA + H(+) [RHEA:13725]
